# Basal transcription factors - Polyergus mexicanus
KEGG pathway pmec03022
Organism: Polyergus mexicanus (Eukaryotes > Animals > Insects > Hymenoptera)
The steps and any description are KEGG's general ones. This genome's genes are matched to them by orthology.
Class: Genetic Information Processing > Transcription

Genes
* Tfiia-l (138942229): (RefSeq) transcription initiation factor IIA subunit 1 isoform X1 [K03122]
* Tfiia-s (138943302): (RefSeq) transcription initiation factor IIA subunit 2 [K03123]
* Tfiib (138932042): (RefSeq) transcription initiation factor IIB [K03124]
* Trf (138934692): (RefSeq) uncharacterized protein Trf [K03120]
* Trf2 (138938732): (RefSeq) TATA box-binding protein-like 1 [K03120]
* Tbp (138942913): (RefSeq) TATA-box-binding protein [K03120]
* Taf1 (138941398): (RefSeq) transcription initiation factor TFIID subunit 1 isoform X1 [K03125; EC 2.3.1.48, 2.7.11.1]
* Taf2 (138937717): (RefSeq) transcription initiation factor TFIID subunit 2 [K03128]
* Taf7 (138943915): (RefSeq) transcription initiation factor TFIID subunit 7 [K03132]
* Taf8 (138931984): (RefSeq) transcription initiation factor TFIID subunit 8 [K14649]
* Taf3 (138935968): (RefSeq) transcription initiation factor TFIID subunit 3 isoform X1 [K14650]
* 138934092: transcription initiation factor TFIID subunit 10 [K03134]
* Wda (138936238): (RefSeq) TAF5-like RNA polymerase II p300/CBP-associated factor-associated factor 65 kDa subunit 5L isoform X1 [K03130]
* Taf5 (138943388): (RefSeq) transcription initiation factor TFIID subunit 5 isoform X1 [K03130]
* 138931841: transcription initiation factor TFIID subunit 4 [K03129]
* Taf12 (138935890): (RefSeq) transcription initiation factor TFIID subunit 12 [K03126]
* 138931808: transcription initiation factor TFIID subunit 6 isoform X1 [K03131]
* 138936123: uncharacterized protein [K03131]
* Taf9 (138944933): (RefSeq) transcription initiation factor TFIID subunit 9 [K03133]
* Taf13 (138932066): (RefSeq) transcription initiation factor TFIID subunit 13 isoform X1 [K03127]
* Tfiiealpha (138939687): (RefSeq) general transcription factor IIE subunit 1 [K03136]
* Tfiiebeta (138943292): (RefSeq) general transcription factor IIE subunit 2 isoform X1 [K03137]
* Tfiifalpha (138936382): (RefSeq) general transcription factor IIF subunit 1 isoform X1 [K03138]
* Tfiifbeta (138936673): (RefSeq) general transcription factor IIF subunit 2 isoform X1 [K03139; EC 5.6.2.-]
* Tfb1 (138944260): (RefSeq) general transcription factor IIH subunit 1 [K03141]
* Ssl1 (138941689): (RefSeq) general transcription factor IIH subunit 2 [K03142]
* Tfb4 (138937638): (RefSeq) general transcription factor IIH subunit 3 isoform X1 [K03143]
* Mrn (138936233): (RefSeq) general transcription factor IIH subunit 4 [K03144]
* Hay (138938483): (RefSeq) general transcription and DNA repair factor IIH helicase/translocase subunit XPB isoform X1 [K10843; EC 5.6.2.4]
* Xpd (138943983): (RefSeq) general transcription and DNA repair factor IIH helicase subunit XPD [K10844; EC 5.6.2.3]
* Tfb5 (138945142): (RefSeq) general transcription factor IIH subunit 5 [K10845]
* Cdk7 (138938415): (RefSeq) cyclin-dependent kinase 7 isoform X1 [K02202; EC 2.7.11.22, 2.7.11.23]
* Mat1 (138945086): (RefSeq) CDK-activating kinase assembly factor MAT1 [K10842]
* Cych (138932262): (RefSeq) cyclin-H [K06634]
